Bcr
Organism: Mus musculus (translated from human by orthology)
Modification: phosphorylation
Evidence: text mining, prediction, high-throughput screens or automatic expansion of pathway diagrams; not curated as such by hand; the effect may be indirect
Protein name: Breakpoint cluster region protein

Proteins and sites reported downstream:
1. Bcr: Tyr178 [RLIMS-P, Reactome; PMID 19369965]; Tyr362 [RLIMS-P; PMID 8622703]
2. Crkl: Tyr207 [Sparser; PMID 26500649]
3. Grb2: Tyr7 [REACH; PMID 22726438]; Tyr209 [REACH; PMID 23181695]
4. Hspb1: Ser86 [Sparser; PMID 17349631]
5. Myc: Tyr74 [Sparser; PMID 23318434]
6. Pik3r1: Tyr12 [REACH; PMID 16219545]; Tyr14 [REACH; PMID 16219545]; Tyr688 [Sparser; PMID 33288731]
7. Rad51: Tyr315 [REACH; PMID 15033353]
8. Stat5a: Tyr694 [Sparser; PMID 31503360]
9. Stat5b: Tyr699 [Sparser; PMID 31503360]